Tetrahydrofolate interconversion in Acidipila rosea

Class: One-carbon metabolism. Proteins placed by automatic annotation (unreviewed entries).

Member: glycine hydroxymethyltransferase (EC 2.1.2.1). Genes: glyA (C7378_2501, A0A4R1L6H2)
  (6R)-5,10-methylene-5,6,7,8-tetrahydrofolate + glycine + H2O = (6S)-5,6,7,8-tetrahydrofolate + L-serine [RHEA:15481]
Member: methenyltetrahydrofolate cyclohydrolase (EC 3.5.4.9); methylenetetrahydrofolate dehydrogenase (NADP(+)) (EC 1.5.1.5). Genes: folD (C7378_2268, A0A4R1L6I8)
  (6R)-5,10-methenyltetrahydrofolate + H2O = (6R)-10-formyltetrahydrofolate + H(+) [RHEA:23700]
  (6R)-5,10-methylene-5,6,7,8-tetrahydrofolate + NADP(+) = (6R)-5,10-methenyltetrahydrofolate + NADPH [RHEA:22812]
Other members. Genes: C7378_1796 (A0A4R1L7J3)
